GMP biosynthesis in Mycolicibacterium neworleansense

Class: Purine metabolism. Proteins placed by automatic annotation (unreviewed entries).

Sub-pathway: GMP from XMP (L-Gln route)
Step 1 of 1: GMP synthase (glutamine-hydrolyzing) (EC 6.3.5.2). Genes: guaA (BN2156_02770, A0A0H5RQ21)
  XMP + L-glutamine + ATP + H2O = GMP + L-glutamate + AMP + diphosphate + 2 H(+) [RHEA:11680]
